Organism: Prevotella amnii DNF00058. Proteins placed by automatic annotation (unreviewed entries).

Sub-pathway: 1,4-dihydroxy-2-naphthoate from chorismate
Step 2 of 7: 2-succinyl-5-enolpyruvyl-6-hydroxy-3-cyclohexene-1-carboxylic-acid synthase (EC 2.2.1.9). Genes: menD (HMPREF9302_00980, A0A096D6D9)
  isochorismate + 2-oxoglutarate + H(+) = 5-enolpyruvoyl-6-hydroxy-2-succinyl-cyclohex-3-ene-1-carboxylate + CO2 [RHEA:25593]
Step 6 of 7: 1,4-dihydroxy-2-naphthoyl-CoA synthase (EC 4.1.3.36). Genes: menB (HMPREF9302_00975, A0A096B1B6)
  2-succinylbenzoyl-CoA + H(+) = 1,4-dihydroxy-2-naphthoyl-CoA + H2O [RHEA:26562]

Pathway: 1,4-dihydroxy-2-naphthoate biosynthesis (quinol/quinone metabolism) in Prevotella amnii DNF00058.
